tetrahydrofolate biosynthesis II

Organism: Zea mays CML322
Source: MaizeGDB_E2P2_CML322 E2P2 pathway table (computationally predicted pathway/genome database)

Identifier: PWY-3742
Pathway class: Folate Biosynthesis
Evidence in the reference record: computational

Summary (from the reference record of this pathway):
General information: Tetrahydrofolate (vitamin B9) and its derivatives, commonly termed folates, are vital cofactors for enzymes mediating one-carbon-transfer reactions [PMID 9190084] [PMID 10785666]. Folates are involved in a wide range of key metabolic functions including the biosynthesis of methionine, purines, thymidylate and panthotenate. In plants folates are also involved in photorespiration, amino acid metabolism and chloroplastic protein biosynthesis [PMID 11960743] [PMID 12644692]. The fluxes through C1 pathways mediated by folates are especially high for methylated compounds such as the secondary metabolites lignin, alkaloids and betaines and for primary metabolites such as choline, pectine and chlorophyll [PMID 11337394]. Although the biosynthetic steps in microbial folate biosynthesis essentially mirror the plant variant several differences are noteworthy. In contrast to the bacteria pathway (superpathway of tetrahydrofolate biosynthesis and salvage) which predominantly takes place in the cytosol, the plant variant of tetrahydrofolate biosynthesis is split between three subcellular compartments [PMID 11960743]. Several plant enzymes involved in the tetrahydrofolate biosynthesis differ from their microbial counterparts with regard to functionality, regulation and composition [PMID 9190084] [PMID 14745019] [PMID 15500462]. Plants prefer the polyglutamylated forms of folates (compare folate polyglutamylation, folate polyglutamylation II) since the turnover rate of those compounds is markedly increased [PMID 9190084] and meets the high demands for folates as observed in plants [PMID 11960743]. In addition the conjugated forms of folate facilitate the retention of the vitamin within the cell and its subcellular compartments [PMID 1916088]. Bacteria, fungi, and plants synthesize folates de novo, but humans are unable to synthesize folate and need a dietary supply. Lack of folate is the most serious vitamin deficiency decease for humans and results in reduced DNA synthesis and cell division rate. Folates are, to a varying degree, all unstable, due to the oxidative cleavage into pteridine and pPABA glutamate moieties which is additionally promoted by light. The high demand for folate in fundamental metabolic processes and their chemical susceptibility to oxygen and light may be part of the difficulties to prevent folate deficiency even in highly developed countries and has aroused intensive research to genetically engineer the folate biosynthetic pathway. Special information: Folates are tripartite molecules and are made up of pterin, p-aminobenzoate (pABA) and glutamate moieties. In plants the pterin moiety is formed from GTP in the cytosol, which couples to pABA (synthesized in plastids) in mitochondria followed by subsequent glutamylation and reduction steps which may take place in cytosol, mitochondria and plastids [PMID 11960743] [PMID 11752472]. The one-carbon units are either attached to the N-5 of the pterin moiety, to the N-10 of the pAPA moiety or are brigded in between those two (e.g. 5,10-methenyl or methylene-THF). Increased efforts in research to unravel the plant folate biosynthesis have recently resulted in the cloning of the missing plant enzymes - aminodeoxychorismate synthase (ADCS) [PMID 14745019], aminodeoxychorismate lyase (ADC lyase) [PMID 15500462] and dihydroneopterin aldolase (DHN aldolase) [PMID 15107504] [PMID 15165863]completing the enzymatic steps in folate biosynthesis. In the pABA branch a reaction unique to plants has been identified, which reversibly converts pABA to its glucose ester by a cytosolic glucosyltransferase. It has been shown that most of the pAPA in plants exists as glucose ester. Although the physiological function of this reaction remains to be elucidated the glucose ester was proposed to be involved in storage and transportation processes of pAPA [PMID 12668665]. The complete set of folate enzymes is only present in mitochondria. However, the recent discovery that folylpolyglutamate synthases are present in cytosol, mitochondria and plastids with each of them encoded by a different gene in Arabidopsis thaliana [PMID 11752472] points to the fact that at least parts of the pathway can be carried out independently in those compartments. Interestingly, the enzyme hydrolyzing the polyglutamylated folates (γ-glutamyl hydrolase) has been found to be an extracellular enzyme in plants [PMID 8912628]. Consequently, the transport and exact conversion of folates and their derivatives within the different cell compartments and their regulation pattern remains to be clarified before successfully attempting the endeavor to genetically engineer this pathway.

Reactions in order:
1. GTP + H2O => H+ + formate + 7,8-dihydroneopterin 3'-triphosphate (EC 3.5.4.16; GTP-CYCLOHYDRO-I-RXN)
   enzyme: GTP cyclohydrolase I, encoded by Zm00025ab069000, Zm00025ab450410
2. 7,8-dihydroneopterin 3'-triphosphate + H2O => H+ + 7,8-dihydroneopterin 3'-phosphate + diphosphate (EC 3.6.1.67; H2NEOPTERINP3PYROPHOSPHOHYDRO-RXN)
   no enzyme is linked to this step in the database
3. 7,8-dihydroneopterin 3'-phosphate + H2O => D-erythro-7,8-dihydroneopterin + phosphate (EC 3.6.1; DIHYDRONEOPTERIN-MONO-P-DEPHOS-RXN)
   no enzyme is linked to this step in the database
4. D-erythro-7,8-dihydroneopterin => glycolaldehyde + 6-(hydroxymethyl)-7,8-dihydropterin (EC 4.1.2.25; H2NEOPTERINALDOL-RXN)
   enzyme: dihydroneopterin aldolase, encoded by Zm00025ab040930, Zm00025ab041030
5. 6-(hydroxymethyl)-7,8-dihydropterin + ATP => H+ + (7,8-dihydropterin-6-yl)methyl diphosphate + AMP (EC 2.7.6.3; H2PTERIDINEPYROPHOSPHOKIN-RXN)
   enzyme: 2-amino-4-hydroxy-6-hydroxymethyldihydropteridine diphosphokinase, encoded by Zm00025ab332090
6. chorismate + L-glutamine => 4-amino-4-deoxychorismate + L-glutamate (EC 2.6.1.85; PABASYN-RXN)
   enzyme: aminodeoxychorismate synthase, encoded by Zm00025ab284440
7. 4-amino-4-deoxychorismate => H+ + 4-aminobenzoate + pyruvate (EC 4.1.3.38; ADCLY-RXN)
   enzyme: aminodeoxychorismate lyase, encoded by Zm00025ab122140, Zm00025ab202480, Zm00025ab246750
8. (7,8-dihydropterin-6-yl)methyl diphosphate + 4-aminobenzoate => 7,8-dihydropteroate + diphosphate (EC 2.5.1.15; H2PTEROATESYNTH-RXN)
   enzyme: dihydropteroate synthase, encoded by Zm00025ab332090
   follows step 5
9. L-glutamate + 7,8-dihydropteroate + ATP => H+ + 7,8-dihydrofolate monoglutamate + phosphate + ADP (EC 6.3.2.12; DIHYDROFOLATESYNTH-RXN)
   enzyme: dihydrofolate synthase, encoded by Zm00025ab142020, Zm00025ab425850
10. a 7,8-dihydrofolate + NADPH + H+ => a tetrahydrofolate + NADP+ (EC 1.5.1.3; DIHYDROFOLATEREDUCT-RXN)
   enzyme: dihydrofolate reductase, encoded by Zm00025ab028110, Zm00025ab083580, Zm00025ab115190, Zm00025ab116260, Zm00025ab175850, Zm00025ab343530
11. a tetrahydrofolate + L-glutamate + ATP => a tetrahydrofolate + ADP + phosphate (EC 6.3.2.17; FOLYLPOLYGLUTAMATESYNTH-RXN)
   enzyme: tetrahydrofolate synthase, encoded by Zm00025ab046090, Zm00025ab289520, Zm00025ab419800
12. 5,6,7,8-tetrahydrofolate + L-glutamate + ATP => 2 H+ + THF-L-glutamate + ADP + phosphate (EC 6.3.2.17; RXN-6102)
   enzyme: tetrahydrofolate synthase, encoded by Zm00025ab046090, Zm00025ab289520, Zm00025ab419800
   follows step 10
13. UDP-α-D-glucose + 4-aminobenzoate => p-aminobenzoate-β-D-glucopyranosyl ester + UDP (RXN-6142)
   no enzyme is linked to this step in the database
   follows step 7
14. a 5,10-methenyltetrahydrofolate + H2O <=> an N10-formyltetrahydrofolate + H+ (EC 3.5.4.9; METHENYLTHFCYCLOHYDRO-RXN)
   enzyme: methenyltetrahydrofolate cyclohydrolase, encoded by Zm00025ab101320, Zm00025ab216440, Zm00025ab367900
15. an N10-formyltetrahydrofolate + ADP + phosphate <=> a tetrahydrofolate + ATP + formate (EC 6.3.4.3; FORMATETHFLIG-RXN)
   enzyme: formate--tetrahydrofolate ligase, encoded by Zm00025ab326610

Genes (24): Zm00025ab069000, Zm00025ab450410, Zm00025ab040930, Zm00025ab041030, Zm00025ab332090, Zm00025ab284440, Zm00025ab122140, Zm00025ab202480, Zm00025ab246750, Zm00025ab142020, Zm00025ab425850, Zm00025ab028110, Zm00025ab083580, Zm00025ab115190, Zm00025ab116260, Zm00025ab175850, Zm00025ab343530, Zm00025ab046090, Zm00025ab289520, Zm00025ab419800, Zm00025ab101320, Zm00025ab216440, Zm00025ab367900, Zm00025ab326610
